# Fatty acid degradation - Pseudomonas versuta
KEGG pathway ppsy00071
Organism: Pseudomonas versuta (Prokaryotes > Bacteria > other Gammaproteobacteria > Pseudomonas)
Genes are placed on KEGG's reference pathway by orthology. The organism may not use every step.
Class: Metabolism > Lipid metabolism

beta-Oxidation (module M00087, complete in this genome)
Step 1: Palmitoyl-CoA => trans-Hexadec-2-enoyl-CoA. Palmitoyl-CoA + FAD <=> trans-Hexadec-2-enoyl-CoA + FADH2 (R01279, EC 1.3.8.7, 1.3.99.-). Catalysed by acyl-CoA dehydrogenase: AOC04_13505; acyl-CoA dehydrogenase: fadE (AOC04_03020).
Step 2: trans-Hexadec-2-enoyl-CoA <=> (S)-3-Hydroxyhexadecanoyl-CoA. (S)-3-Hydroxyhexadecanoyl-CoA <=> trans-Hexadec-2-enoyl-CoA + H2O (R04738, EC 4.2.1.17). Catalysed by enoyl-CoA hydratase: AOC04_06520, AOC04_07900; 3-hydroxyacyl-CoA dehydrogenase / enoyl-CoA hydratase / 3-hydroxybutyryl-CoA epimerase / enoyl-CoA isomerase: fadB (AOC04_03745).
Step 3: (S)-3-Hydroxyhexadecanoyl-CoA <=> 3-Oxopalmitoyl-CoA. (S)-3-Hydroxyhexadecanoyl-CoA + NAD+ <=> 3-Oxopalmitoyl-CoA + NADH + H+ (R04737, EC 1.1.1.35). Catalysed by 3-hydroxyacyl-CoA dehydrogenase / enoyl-CoA hydratase / 3-hydroxybutyryl-CoA epimerase / enoyl-CoA isomerase: fadB.
Step 4: 3-Oxopalmitoyl-CoA <=> Tetradecanoyl-CoA + Acetyl-CoA. Tetradecanoyl-CoA + Acetyl-CoA <=> CoA + 3-Oxopalmitoyl-CoA (R03991, EC 2.3.1.16). Catalysed by acetyl-CoA acyltransferase: fadA (AOC04_03750), AOC04_06375, AOC04_06395.
Step 5: Tetradecanoyl-CoA => trans-Tetradec-2-enoyl-CoA. Tetradecanoyl-CoA + FAD <=> trans-Tetradec-2-enoyl-CoA + FADH2 (R03990, EC 1.3.8.7, 1.3.99.-). Catalysed by acyl-CoA dehydrogenase: AOC04_13505; acyl-CoA dehydrogenase: fadE.
Step 6: trans-Tetradec-2-enoyl-CoA <=> (S)-3-Hydroxytetradecanoyl-CoA. (S)-3-Hydroxytetradecanoyl-CoA <=> trans-Tetradec-2-enoyl-CoA + H2O (R04740, EC 4.2.1.17). Catalysed by enoyl-CoA hydratase: AOC04_06520, AOC04_07900; 3-hydroxyacyl-CoA dehydrogenase / enoyl-CoA hydratase / 3-hydroxybutyryl-CoA epimerase / enoyl-CoA isomerase: fadB.
Step 7: (S)-3-Hydroxytetradecanoyl-CoA <=> 3-Oxotetradecanoyl-CoA. (S)-3-Hydroxytetradecanoyl-CoA + NAD+ <=> 3-Oxotetradecanoyl-CoA + NADH (R04739, EC 1.1.1.35). Catalysed by 3-hydroxyacyl-CoA dehydrogenase / enoyl-CoA hydratase / 3-hydroxybutyryl-CoA epimerase / enoyl-CoA isomerase: fadB.
Step 8: 3-Oxotetradecanoyl-CoA <=> Lauroyl-CoA + Acetyl-CoA. Lauroyl-CoA + Acetyl-CoA <=> CoA + 3-Oxotetradecanoyl-CoA (R03858, EC 2.3.1.16). Catalysed by acetyl-CoA acyltransferase: fadA, AOC04_06375, AOC04_06395.
Step 9: Lauroyl-CoA => 2-trans-Dodecenoyl-CoA. Lauroyl-CoA + FAD <=> 2-trans-Dodecenoyl-CoA + FADH2 (R03857, EC 1.3.8.7, 1.3.99.-). Catalysed by acyl-CoA dehydrogenase: AOC04_13505; acyl-CoA dehydrogenase: fadE.
Step 10: 2-trans-Dodecenoyl-CoA <=> (S)-3-Hydroxydodecanoyl-CoA. (S)-3-Hydroxydodecanoyl-CoA <=> 2-trans-Dodecenoyl-CoA + H2O (R04170, EC 4.2.1.17). Catalysed by enoyl-CoA hydratase: AOC04_06520, AOC04_07900; 3-hydroxyacyl-CoA dehydrogenase / enoyl-CoA hydratase / 3-hydroxybutyryl-CoA epimerase / enoyl-CoA isomerase: fadB.
Step 11: (S)-3-Hydroxydodecanoyl-CoA <=> 3-Oxododecanoyl-CoA. (S)-3-Hydroxydodecanoyl-CoA + NAD+ <=> 3-Oxododecanoyl-CoA + NADH + H+ (R04741, EC 1.1.1.35). Catalysed by 3-hydroxyacyl-CoA dehydrogenase / enoyl-CoA hydratase / 3-hydroxybutyryl-CoA epimerase / enoyl-CoA isomerase: fadB.
Step 12: 3-Oxododecanoyl-CoA <=> Decanoyl-CoA + Acetyl-CoA. Decanoyl-CoA + Acetyl-CoA <=> CoA + 3-Oxododecanoyl-CoA (R04742, EC 2.3.1.16). Catalysed by acetyl-CoA acyltransferase: fadA, AOC04_06375, AOC04_06395.
Step 13: Decanoyl-CoA => trans-Dec-2-enoyl-CoA. Decanoyl-CoA + FAD <=> trans-Dec-2-enoyl-CoA + FADH2 (R04754, EC 1.3.8.7, 1.3.99.-). Catalysed by acyl-CoA dehydrogenase: AOC04_13505; acyl-CoA dehydrogenase: fadE.
Step 14: trans-Dec-2-enoyl-CoA <=> (S)-Hydroxydecanoyl-CoA. (S)-Hydroxydecanoyl-CoA <=> trans-Dec-2-enoyl-CoA + H2O (R04744, EC 4.2.1.17). Catalysed by enoyl-CoA hydratase: AOC04_06520, AOC04_07900; 3-hydroxyacyl-CoA dehydrogenase / enoyl-CoA hydratase / 3-hydroxybutyryl-CoA epimerase / enoyl-CoA isomerase: fadB.
Step 15: (S)-Hydroxydecanoyl-CoA <=> 3-Oxodecanoyl-CoA. Reaction R04743. No gene is listed for this step.
Step 16: 3-Oxodecanoyl-CoA <=> Octanoyl-CoA + Acetyl-CoA. Octanoyl-CoA + Acetyl-CoA <=> CoA + 3-Oxodecanoyl-CoA (R03778, EC 2.3.1.16). Catalysed by acetyl-CoA acyltransferase: fadA, AOC04_06375, AOC04_06395.
Step 17: Octanoyl-CoA => trans-Oct-2-enoyl-CoA. Octanoyl-CoA + FAD <=> trans-Oct-2-enoyl-CoA + FADH2 (R03777, EC 1.3.8.7, 1.3.99.-). Catalysed by acyl-CoA dehydrogenase: AOC04_13505; acyl-CoA dehydrogenase: fadE.
Step 18: trans-Oct-2-enoyl-CoA <=> (S)-3-Hydroxyoctanoyl-CoA. (S)-3-Hydroxyoctanoyl-CoA <=> trans-Oct-2-enoyl-CoA + H2O (R04746, EC 4.2.1.17). Catalysed by enoyl-CoA hydratase: AOC04_06520, AOC04_07900; 3-hydroxyacyl-CoA dehydrogenase / enoyl-CoA hydratase / 3-hydroxybutyryl-CoA epimerase / enoyl-CoA isomerase: fadB.
Step 19: (S)-3-Hydroxyoctanoyl-CoA <=> 3-Oxooctanoyl-CoA. (S)-3-Hydroxyoctanoyl-CoA + NAD+ <=> 3-Oxooctanoyl-CoA + NADH + H+ (R04745, EC 1.1.1.35). Catalysed by 3-hydroxyacyl-CoA dehydrogenase / enoyl-CoA hydratase / 3-hydroxybutyryl-CoA epimerase / enoyl-CoA isomerase: fadB.
Step 20: 3-Oxooctanoyl-CoA <=> Hexanoyl-CoA + Acetyl-CoA. Hexanoyl-CoA + Acetyl-CoA <=> CoA + 3-Oxooctanoyl-CoA (R04747, EC 2.3.1.16). Catalysed by acetyl-CoA acyltransferase: fadA, AOC04_06375, AOC04_06395.
Step 21: Hexanoyl-CoA => trans-Hex-2-enoyl-CoA. Hexanoyl-CoA + FAD <=> trans-Hex-2-enoyl-CoA + FADH2 (R04751, EC 1.3.8.1, 1.3.8.7, 1.3.99.-). Catalysed by butyryl-CoA dehydrogenase: AOC04_06515; acyl-CoA dehydrogenase: AOC04_13505; acyl-CoA dehydrogenase: fadE.
Step 22: trans-Hex-2-enoyl-CoA <=> (S)-Hydroxyhexanoyl-CoA. (S)-Hydroxyhexanoyl-CoA <=> trans-Hex-2-enoyl-CoA + H2O (R04749, EC 4.2.1.17). Catalysed by enoyl-CoA hydratase: AOC04_06520, AOC04_07900; 3-hydroxyacyl-CoA dehydrogenase / enoyl-CoA hydratase / 3-hydroxybutyryl-CoA epimerase / enoyl-CoA isomerase: fadB.
Step 23: (S)-Hydroxyhexanoyl-CoA <=> 3-Oxohexanoyl-CoA. (S)-Hydroxyhexanoyl-CoA + NAD+ <=> 3-Oxohexanoyl-CoA + NADH + H+ (R04748, EC 1.1.1.35). Catalysed by 3-hydroxyacyl-CoA dehydrogenase / enoyl-CoA hydratase / 3-hydroxybutyryl-CoA epimerase / enoyl-CoA isomerase: fadB.
Step 24: 3-Oxohexanoyl-CoA <=> Butanoyl-CoA + Acetyl-CoA. Acetyl-CoA + Butanoyl-CoA <=> CoA + 3-Oxohexanoyl-CoA (R01177, EC 2.3.1.16, 2.3.1.9). Catalysed by acetyl-CoA C-acetyltransferase: AOC04_06510, AOC04_10100, AOC04_16730, AOC04_17480, AOC04_06375, AOC04_06395; acetyl-CoA acyltransferase: fadA, AOC04_06375, AOC04_06395.
Step 25: Butanoyl-CoA => Crotonoyl-CoA. Butanoyl-CoA + FAD <=> FADH2 + Crotonoyl-CoA (R01175, EC 1.3.8.1, 1.3.8.7, 1.3.99.-). Catalysed by butyryl-CoA dehydrogenase: AOC04_06515; acyl-CoA dehydrogenase: AOC04_13505; acyl-CoA dehydrogenase: fadE.
Step 26: Crotonoyl-CoA <=> (S)-3-Hydroxybutanoyl-CoA. (S)-3-Hydroxybutanoyl-CoA <=> Crotonoyl-CoA + H2O (R03026, EC 4.2.1.17). Catalysed by enoyl-CoA hydratase: AOC04_06520, AOC04_07900; 3-hydroxyacyl-CoA dehydrogenase / enoyl-CoA hydratase / 3-hydroxybutyryl-CoA epimerase / enoyl-CoA isomerase: fadB.
Step 27: (S)-3-Hydroxybutanoyl-CoA <=> Acetoacetyl-CoA. (S)-3-Hydroxybutanoyl-CoA + NAD+ <=> Acetoacetyl-CoA + NADH + H+ (R01975, EC 1.1.1.35). Catalysed by 3-hydroxyacyl-CoA dehydrogenase / enoyl-CoA hydratase / 3-hydroxybutyryl-CoA epimerase / enoyl-CoA isomerase: fadB.
Step 28: Acetoacetyl-CoA <=> Acetyl-CoA. 2 Acetyl-CoA <=> CoA + Acetoacetyl-CoA (R00238, EC 2.3.1.16, 2.3.1.9). Catalysed by acetyl-CoA C-acetyltransferase: AOC04_06510, AOC04_10100, AOC04_16730, AOC04_17480, AOC04_06375, AOC04_06395; acetyl-CoA acyltransferase: fadA, AOC04_06375, AOC04_06395.

Further reactions
- Hexadecanoic acid <=> Palmitoyl-CoA. ATP + Hexadecanoic acid + CoA <=> AMP + Palmitoyl-CoA + Diphosphate (R01280, EC 6.2.1.3). Catalysed by long-chain-fatty-acid---CoA ligase: AOC04_14645, AOC04_14650.
- (S)-3-Hydroxybutanoyl-CoA <=> (R)-3-Hydroxybutanoyl-CoA (R03276, EC 5.1.2.3). Catalysed by 3-hydroxyacyl-CoA dehydrogenase / enoyl-CoA hydratase / 3-hydroxybutyryl-CoA epimerase / enoyl-CoA isomerase: fadB.
- Glutaryl-CoA => Crotonoyl-CoA. Glutaryl-CoA + FAD <=> FADH2 + Crotonoyl-CoA + CO2 (R02487, EC 1.3.8.6). Catalysed by glutaryl-CoA dehydrogenase: AOC04_19780.
- cis,cis-3,6-Dodecadienoyl-CoA <=> trans,cis-Lauro-2,6-dienoyl-CoA (R04756, EC 5.3.3.8). Catalysed by 3-hydroxyacyl-CoA dehydrogenase / enoyl-CoA hydratase / 3-hydroxybutyryl-CoA epimerase / enoyl-CoA isomerase: fadB.
- Primary alcohol <=> Aldehyde. Primary alcohol + NAD+ <=> Aldehyde + NADH + H+ (R00623, EC 1.1.1.1). Catalysed by S-(hydroxymethyl)glutathione dehydrogenase / alcohol dehydrogenase: AOC04_15035; alcohol dehydrogenase: AOC04_14070.
- Aldehyde <=> Fatty acid. Aldehyde + NAD+ + H2O <=> Fatty acid + NADH + H+ (R00631, EC 1.2.1.3). Catalysed by aldehyde dehydrogenase (NAD+): AOC04_08350.
- Oxidized rubredoxin => Reduced rubredoxin. 2 Reduced rubredoxin + NAD+ + H+ <=> 2 Oxidized rubredoxin + NADH (R02000, EC 1.18.1.1, 1.18.1.3). Catalysed by 3-phenylpropionate/trans-cinnamate dioxygenase ferredoxin reductase component: AOC04_06870; rubredoxin---NAD+ reductase: AOC04_20770.

Modules complete in this genome
- beta-Oxidation, acyl-CoA synthesis (M00086)
- beta-Oxidation (M00087)
